Carbohydrate-active enzymes of one genome, by CAZy family (locus or protein name [GenBank protein]).
Glycoside Hydrolases (GH) in 30 proteins; GlycosylTransferases (GT) in 34 proteins; Polysaccharide Lyases (PL) in 2 proteins; Carbohydrate Esterases (CE) in 9 proteins; Carbohydrate-Binding Modules (CBM) in 14 proteins

GH1
  P5623_15725 (BglA) [WEZ73292.1]
  P5623_16225 [WEZ70662.1]
  P5623_15865 [WEZ70596.1]
  P5623_16390 [WEZ70694.1]
  P5623_03600 [WEZ71931.1]
  P5623_13920 [WEZ70284.1]
GH3
  P5623_14295 [WEZ70347.1]
GH4
  P5623_11325 [WEZ69819.1]
  P5623_16565 [WEZ70728.1]
GH5
  P5623_06630 [WEZ72459.1]
GH9+CBM3
  P5623_06645 [WEZ72462.1]
GH10
  P5623_06635 [WEZ72460.1]
GH11
  P5623_05080 [WEZ72193.1]
GH13
  P5623_11015 (TreC) [WEZ69760.1]
GH16
  P5623_12460 [WEZ70024.1]
GH23
  P5623_04985 [WEZ72176.1]
GH28
  P5623_19020 [WEZ71174.1]
GH30
  P5623_05500 [WEZ72258.1]
GH38
  P5623_13890 (MngB) [WEZ70278.1]
GH43+CBM91
  P5623_05060 [WEZ72190.1]
GH48
  P5623_06640 [WEZ72461.1]
GH53
  P5623_15980 [WEZ70618.1]
GH73
  P5623_17875 [WEZ70966.1]
GH105
  P5623_00870 [WEZ71452.1]
GH126
  P5623_12815 [WEZ70080.1]
GH171
  P5623_14300 [WEZ70348.1]
GHnc
  P5623_00340 [WEZ69611.1]
  P5623_06175 [WEZ72372.1]
  P5623_20125 [WEZ71366.1]
GT2
  P5623_11270 [WEZ69808.1]
  P5623_18600 [WEZ71095.1]
  P5623_10640 [WEZ69689.1]
  P5623_16865 [WEZ73301.1]
  P5623_18585 [WEZ71092.1]
  P5623_11210 [WEZ69797.1]
  P5623_04735 [WEZ72129.1]
  P5623_17785 [WEZ70949.1]
  P5623_00705 [WEZ71422.1]
  P5623_18000 [WEZ70989.1]
  P5623_13195 (fragment) [WEZ70151.1]
  P5623_18215 [WEZ71027.1]
  P5623_16820 [WEZ70774.1]
  P5623_17035 [WEZ70813.1]
GT4
  P5623_04315 (BshA) [WEZ72056.1]
  P5623_17975 [WEZ70984.1]
  P5623_18580 [WEZ71091.1]
  P5623_18005 [WEZ73311.1]
  P5623_18590 [WEZ71093.1]
GT26
  P5623_17885 [WEZ70968.1]
GT28
  P5623_04570 [WEZ72098.1]
  P5623_07370 (MurG) [WEZ72597.1]
GT51
  P5623_17135 [WEZ70832.1]
  P5623_09755 [WEZ73021.1]
  P5623_04380 [WEZ72066.1]
GT119
  P5623_07375 (SpovE) [WEZ72598.1]
  P5623_07570 (FtsW) [WEZ72632.1]
  P5623_20260 (RodA) [WEZ71389.1]
  P5623_20255 (FtsW) [WEZ71388.1]
  P5623_16755 [WEZ70762.1]
GT122
  P5623_18595 [WEZ71094.1]
GTnc
  P5623_16895 [WEZ70785.1]
  P5623_11275 [WEZ69809.1]
  P5623_11265 [WEZ69807.1]
PL1
  P5623_16505 [WEZ70717.1]
PL9
  P5623_16580 [WEZ70731.1]
CE4
  P5623_02635 [WEZ71762.1]
  P5623_06570 [WEZ73202.1]
  P5623_14340 (PdaB) [WEZ70350.1]
  P5623_10910 (PdaA) [WEZ69741.1]
  P5623_18535 [WEZ71084.1]
CE7
  P5623_13415 [WEZ70192.1]
CE8
  P5623_05190 [WEZ72211.1]
CE9
  P5623_18315 (NagA) [WEZ71047.1]
CE12
  P5623_10775 [WEZ69716.1]
CBM50
  P5623_01925 [WEZ71636.1]
  P5623_00345 [WEZ69612.1]
  P5623_08665 [WEZ72828.1]
  P5623_20130 [WEZ71367.1]
  P5623_04000 [WEZ72003.1]
  P5623_07960 [WEZ72697.1]
  P5623_02070 (SafA) [WEZ71662.1]
CBM50+CBM50
  P5623_04955 [WEZ72171.1]
  P5623_10050 [WEZ73073.1]
CBM50+CBM50+CBM50+CBM50
  P5623_04870 [WEZ72155.1]
CBM50+CBM50+GH18
  P5623_15175 [WEZ70480.1]
CBM63
  P5623_03710 [WEZ71952.1]

This is Bacillus altitudinis DSM 103869.